Clusters of the STRING functional association network
Organism: Caenorhabditis elegans

Mixed, incl. Hormone binding, and Domain of unknown function DUF1248: lron-6, R11G1.1, T09F5.10, kin-21, egrh-3
Helix loop helix domain: hlh-25, hlh-26, hlh-29, hlh-11, ref-1
Mixed, incl. SEPARIN core domain, and Stereocilium bundle: plk-1, cdc-14, cyb-2.2, cdk-1, ZK430.5
Mixed, incl. Lung seven transmembrane receptor, and PHR domain: C09D4.1, soap-1, C27A7.1, C52B9.4, tag-30, tbc-18, nhr-71, T28D9.1
Mixed, incl. Transmembrane receptor protein tyrosine kinase adaptor activity, and Transcriptional Regulation by NPAS4: cky-1, ham-1, nhr-99, num-1, nhr-127, klu-2
SAND domain, and Sodium:dicarboxylate symporter activity: C17H1.2, spe-44, gmeb-2, nac-3, K08E5.5
Mostly uncharacterized, incl. ELM2 domain, and Pointed domain: C18D4.6, srj-4, svh-5, C46G7.5, C55C3.3, F31E9.6, F40D4.13, F41G4.7, saeg-1, F58H7.5, K01A12.4, T07F8.4, saeg-2, ZC15.10, ZC15.3, ZC477.3, ZK262.9
Mixed, incl. ELM2 domain, and Pointed domain: srj-4, svh-5, C46G7.5, C55C3.3, F31E9.6, saeg-1, K01A12.4, T07F8.4, saeg-2, ZC477.3
Mixed, incl. Pointed domain: svh-5, C46G7.5, C55C3.3, F31E9.6, K01A12.4
ELM2 domain, and Nucleosome binding: srj-4, saeg-1, T07F8.4, saeg-2, ZC477.3
Uncharacterized: C18D4.6, F40D4.13, F41G4.7, F58H7.5, ZC15.10, ZC15.3, ZK262.9
Major facilitator, sugar transporter-like, and CDC50/LEM3 family: cyp-34A10, str-83, B0252.3, B0361.11, tmbi-4, C03B1.13, C03B1.7, C06H5.6, ril-2, C35A11.4, dnpp-1, F11D5.5, F11D5.7, F13B12.2, pes-23, F17C11.12, F23F12.13, nlp-32, F36G9.3, lact-1, F48E3.2, oct-1, K05F1.6, K08F9.1, K09C4.1, K09C4.4, srx-62, K11D9.3, hmit-1.3, chat-1, R09B5.11, oat-1, T12B3.2, T22F7.1, grsp-2, Y37A1A.3, Y39B6A.41, Y39E4B.5, Y66D12A.13, Y82E9BR.16, oct-2, slcf-2, ZK829.9
Major facilitator, sugar transporter-like: B0252.3, B0361.11, C03B1.13, C03B1.7, C06H5.6, ril-2, C35A11.4, F11D5.5, F11D5.7, F13B12.2, pes-23, F17C11.12, F23F12.13, F48E3.2, oct-1, K05F1.6, K08F9.1, K09C4.1, K09C4.4, K11D9.3, hmit-1.3, oat-1, T22F7.1, Y37A1A.3, Y39B6A.41, Y39E4B.5, Y66D12A.13, Y82E9BR.16, oct-2, slcf-2, ZK829.9
Hexose transmembrane transport, and Sugar transporter, conserved site: B0361.11, C03B1.13, C03B1.7, C35A11.4, F11D5.5, F11D5.7, F13B12.2, F17C11.12, F23F12.13, F48E3.2, K08F9.1, K09C4.1, K09C4.4, hmit-1.3, oat-1, Y37A1A.3, Y39B6A.41, Y39E4B.5, Y66D12A.13, slcf-2, ZK829.9
Sugar/inositol transporter, and Fungal trichothecene efflux pump (TRI12): B0361.11, C03B1.13, C35A11.4, F11D5.5, F13B12.2, F17C11.12, F23F12.13, F48E3.2, K08F9.1, hmit-1.3, oat-1, Y37A1A.3, Y39B6A.41, Y39E4B.5, Y66D12A.13, ZK829.9
Glucose transporter GLUT: C03B1.13, C35A11.4, F11D5.5, F13B12.2, F48E3.2, K08F9.1, oat-1, Y37A1A.3, Y39B6A.41, Y39E4B.5, ZK829.9
Glucose transporter GLUT: C35A11.4, F13B12.2, F48E3.2, K08F9.1, Y37A1A.3
Spindle midzone, and Kinesin-like protein: air-2, klp-18, klp-16, aspm-1, klp-13, bmk-1, klp-15, bir-1, spd-1, icp-1, klp-19, csc-1
Glucose transporter GLUT: C03B1.13, F11D5.5, Y39B6A.41, Y39E4B.5, ZK829.9
Hexose transmembrane transport: C03B1.7, F11D5.7, K09C4.1, K09C4.4, slcf-2
Kinesin motor domain, and RHO GTPases activate CIT: klp-18, aspm-1, klp-13, bmk-1, spd-1, klp-19
Organic cation/anion/zwitterion transport, and Battens disease protein Cln3: B0252.3, C06H5.6, ril-2, pes-23, oct-1, K05F1.6, K11D9.3, T22F7.1, Y82E9BR.16, oct-2
Organic cation/anion/zwitterion transport: B0252.3, pes-23, oct-1, T22F7.1, oct-2
Mixed, incl. CDC50/LEM3 family, and Bax inhibitor 1-related: cyp-34A10, str-83, tmbi-4, dnpp-1, nlp-32, lact-1, srx-62, chat-1, R09B5.11, grsp-2
Mixed, incl. CDC50/LEM3 family, and Bax inhibitor 1-related: tmbi-4, dnpp-1, lact-1, chat-1, R09B5.11
Mixed, incl. Amidation, and Steroid hydroxylase activity: cyp-34A10, str-83, nlp-32, srx-62, grsp-2
Mostly uncharacterized, incl. Nucleoside transporter, and Protein spinster-like: pgp-5, C27H5.4, C27H6.8, C29F7.1, cyp-25A2, spin-2, C45G7.4, cdh-10, ent-4, cyp-33C9, cyp-14A5, spin-3, F10D7.2, F14D7.6, F16H11.1, F25H8.2, ent-7, F53H8.3, ent-2, M153.2, mfsd-6, T07A5.5, T08B1.1, nas-27, srr-2, Y53G8AR.7, Y54E10BR.2, samt-1, Y55F3AM.14, Y57A10A.8, cdh-12
Mixed, incl. Nucleoside transporter, and Transmembrane protein 180: C27H5.4, C27H6.8, C29F7.1, spin-2, ent-4, F10D7.2, F14D7.6, F16H11.1, ent-7, ent-2, M153.2, mfsd-6, T08B1.1, Y53G8AR.7, samt-1, Y57A10A.8
Mixed, incl. Nucleoside transporter, and Brush border membrane: ent-4, F10D7.2, F14D7.6, F16H11.1, ent-7, ent-2, M153.2, mfsd-6, T08B1.1, Y53G8AR.7
Mixed, incl. Brush border membrane, and Nucleoside transporter: F10D7.2, F16H11.1, ent-7, M153.2, mfsd-6
Mixed, incl. Transmembrane protein 180, and Protein spinster-like: C27H5.4, C27H6.8, C29F7.1, spin-2, samt-1, Y57A10A.8
Mixed, incl. Cadherin conserved site, and Protein spinster-like: pgp-5, cyp-25A2, C45G7.4, cdh-10, cyp-33C9, cyp-14A5, spin-3, F53H8.3, nas-27, srr-2, cdh-12
Mixed, incl. Protein spinster-like, and Caenorhabditis protein of unknown function, DUF267: cyp-25A2, cyp-33C9, spin-3, F53H8.3, srr-2
Mixed, incl. Histidine phosphatase superfamily, clade-1, and Sugar phosphate transporter: C11H1.3, C15A7.2, hpo-12, C42C1.19, dhhc-9, praf-3, F47B8.10, F55A11.11, F55A11.6, pfkb-1.2, K05C4.2, K12D12.5, M153.4, R10D12.1, T07F12.1, T09F3.4, T09F3.5, T10C6.6, T11G6.2, pfkb-1.1, Y18H1A.4, Y43F8B.2
Histidine phosphatase superfamily, clade-1, and RNA-DNA hybrid ribonuclease activity: F55A11.11, F55A11.6, pfkb-1.2, K12D12.5, M153.4, T07F12.1, T09F3.4, T09F3.5, pfkb-1.1, Y18H1A.4
6-phosphofructo-2-kinase, and RNA-DNA hybrid ribonuclease activity: pfkb-1.2, T09F3.4, T09F3.5, pfkb-1.1, Y18H1A.4
Mixed, incl. Sugar phosphate transporter, and Vitamin B1 (thiamin) metabolism: C11H1.3, C15A7.2, hpo-12, C42C1.19, dhhc-9, praf-3, F47B8.10, K05C4.2, R10D12.1, T10C6.6, T11G6.2
Mixed, incl. Hexose phosphate transport, and Vitamin B1 (thiamin) metabolism: hpo-12, C42C1.19, F47B8.10, K05C4.2, R10D12.1, T10C6.6
Mixed, incl. Divergent subfamily of APPLE domains, and Molting cycle, collagen and cuticulin-based cuticle: B0393.5, nhr-23, mlt-10, C13C12.2, C14A4.9, nas-37, C26B9.2, osr-1, noah-1, acn-1, let-4, sym-1, ptr-4, C54C8.4, dpy-3, mlt-9, F09F9.2, F18C5.5, sups-1, F33D4.6, dpy-7, noah-2, wrt-2, H03E18.1, glf-1, H42K12.3, K02E10.4, K08B12.1, K08E7.5, M03B6.3, R07E3.6, grl-7, qua-1, dpy-2, dpy-10, T16G1.2, T26C5.2, T27A10.6, mlt-11, lpr-6, lpr-5, lpr-4, lpr-3, mlt-8, Y102A11A.5, Y11D7A.5, Y37A1B.7, Y54G2A.76, Y64H9A.2, grl-15, hhat-1, ZC434.3, ZC449.2, wrt-1, wrt-10, fbn-1
Mixed, incl. Molting cycle, collagen and cuticulin-based cuticle, and Calycin: nhr-23, mlt-10, C14A4.9, nas-37, osr-1, noah-1, acn-1, let-4, sym-1, ptr-4, dpy-3, mlt-9, F09F9.2, F18C5.5, sups-1, F33D4.6, dpy-7, noah-2, wrt-2, H03E18.1, glf-1, H42K12.3, K02E10.4, K08B12.1, K08E7.5, M03B6.3, R07E3.6, grl-7, qua-1, dpy-2, dpy-10, T26C5.2, T27A10.6, mlt-11, lpr-6, lpr-5, lpr-4, lpr-3, mlt-8, Y102A11A.5, Y11D7A.5, Y37A1B.7, Y54G2A.76, Y64H9A.2, grl-15, hhat-1, ZC434.3, wrt-1, wrt-10, fbn-1
